# Inositol phosphate metabolism - Caballeronia cordobensis
KEGG pathway bue00562
Organism: Caballeronia cordobensis (Prokaryotes > Bacteria > Betaproteobacteria > Caballeronia)
Projected from a reference pathway through KEGG orthologs, so not all of it need apply to this organism.
Class: Metabolism > Carbohydrate metabolism

[Reactions]
1D-myo-Inositol 3-phosphate => myo-Inositol. 1D-myo-Inositol 3-phosphate + H2O <=> myo-Inositol + Orthophosphate (R01187, EC 3.1.3.25). Catalysed by myo-inositol-1(or 4)-monophosphatase: BRPE67_ACDS17890.
1-Phosphatidyl-D-myo-inositol => Inositol 1-phosphate. 1-Phosphatidyl-D-myo-inositol + H2O <=> Inositol 1-phosphate + 1,2-Diacyl-sn-glycerol (R03332, EC 3.1.4.3). Catalysed by phospholipase C: BRPE67_DCDS09430, BRPE67_CCDS00010, BRPE67_BCDS02410.
Inositol 1-phosphate => myo-Inositol. Inositol 1-phosphate + H2O <=> myo-Inositol + Orthophosphate (R01185, EC 3.1.3.25). Catalysed by myo-inositol-1(or 4)-monophosphatase: BRPE67_ACDS17890.
myo-Inositol <=> 2,4,6/3,5-Pentahydroxycyclohexanone. myo-Inositol + NAD+ <=> 2,4,6/3,5-Pentahydroxycyclohexanone + NADH + H+ (R01183, EC 1.1.1.18). Catalysed by myo-inositol 2-dehydrogenase / D-chiro-inositol 1-dehydrogenase: BRPE67_ACDS18740, BRPE67_ACDS18750.
2,4,6/3,5-Pentahydroxycyclohexanone <=> 3D-3,5/4-Trihydroxycyclohexane-1,2-dione. 2,4,6/3,5-Pentahydroxycyclohexanone <=> 3D-3,5/4-Trihydroxycyclohexane-1,2-dione + H2O (R02782, EC 4.2.1.44). Catalysed by inosose dehydratase: BRPE67_ACDS18820.
3D-3,5/4-Trihydroxycyclohexane-1,2-dione => 5-Deoxy-D-glucuronate. 3D-3,5/4-Trihydroxycyclohexane-1,2-dione + H2O <=> 5-Deoxy-D-glucuronate (R08603, EC 3.7.1.22). Catalysed by 3D-(3,5/4)-trihydroxycyclohexane-1,2-dione acylhydrolase (decyclizing): BRPE67_ACDS18810.
5-Deoxy-D-glucuronate <=> 2-Deoxy-5-keto-D-gluconic acid (R08503, EC 5.3.1.30). Catalysed by 5-deoxy-glucuronate isomerase: iolB (BRPE67_ACDS18830).
2-Deoxy-5-keto-D-gluconic acid => 2-Deoxy-5-keto-D-gluconic acid 6-phosphate. 2-Deoxy-5-keto-D-gluconic acid + ATP <=> 2-Deoxy-5-keto-D-gluconic acid 6-phosphate + ADP (R05661, EC 2.7.1.92). Catalysed by 5-dehydro-2-deoxygluconokinase: pfkB (BRPE67_ACDS18800).
3-Oxopropanoate => Acetyl-CoA. 3-Oxopropanoate + CoA + NAD+ <=> Acetyl-CoA + CO2 + NADH + H+ (R00705, EC 1.2.1.18, 1.2.1.27). Catalysed by malonate-semialdehyde dehydrogenase (acetylating) / methylmalonate-semialdehyde dehydrogenase: BRPE67_DCDS11910, BRPE67_BCDS09550.
3-Oxopropanoate => Acetyl-CoA. 3-Oxopropanoate + CoA + NADP+ <=> Acetyl-CoA + CO2 + NADPH + H+ (R00706, EC 1.2.1.18). Catalysed by malonate-semialdehyde dehydrogenase (acetylating) / methylmalonate-semialdehyde dehydrogenase: BRPE67_DCDS11910, BRPE67_BCDS09550.
Glycerone phosphate => D-Glyceraldehyde 3-phosphate. D-Glyceraldehyde 3-phosphate <=> Glycerone phosphate (R01015, EC 5.3.1.1). Catalysed by triosephosphate isomerase (TIM): tpiA (BRPE67_ACDS17510).
myo-Inositol 4-phosphate => myo-Inositol. myo-Inositol 4-phosphate + H2O <=> myo-Inositol + Orthophosphate (R01186, EC 3.1.3.25). Catalysed by myo-inositol-1(or 4)-monophosphatase: BRPE67_ACDS17890.
1D-chiro-Inositol <=> 1-Keto-D-chiro-inositol. 1D-chiro-Inositol + NAD+ <=> 1-Keto-D-chiro-inositol + NADH + H+ (R09951, EC 1.1.1.369). Catalysed by myo-inositol 2-dehydrogenase / D-chiro-inositol 1-dehydrogenase: BRPE67_ACDS18740, BRPE67_ACDS18750.
